Organism: Canis familiaris

Inferred computationally, by protein orthology, from the curated human pathway; names of forms and residue numbers follow that pathway's proteins.

Steps in order:

Step 1: TRAF6 binds to p75NTR:NRIF
Equation: TRAF6 homotrimer [cytosol] + NGF ligand:p75NTR:NRIF [plasma membrane] -> NGF ligand:p75NTR:NRIF:TRAF6 [plasma membrane]
Where:
  TRAF6 homotrimer = complex of 3 TRAF6
  NGF ligand:p75NTR:NRIF = complex of mature NGF homodimer:p75NTR, ITGB3BP
  mature NGF homodimer:p75NTR = complex of NGFR, mature beta-NGF homodimer
  mature beta-NGF homodimer = complex of 2 NGF
  NGF ligand:p75NTR:NRIF:TRAF6 = complex of TRAF6 homotrimer, NGF ligand:p75NTR:NRIF
References, PMID: 14960584
Leads to: step 2
Leads on, in another pathway, to: Active JNK moves to the nucleus and phosphorylates different transcription factors

Step 2: gamma-secretase cleaves p75NTR, releasing NRIF and TRAF6
Equation: NGF ligand:p75NTR:NRIF:TRAF6 [plasma membrane] -> mature NGF homodimer:p75NTR [plasma membrane] + ITGB3BP [cytosol] + TRAF6 homotrimer [cytosol]
Enzyme or catalyst: gamma-secretase complex [plasma membrane], peptidase activity (EC 3.4)
Where:
  gamma-secretase complex = complex of PSEN, PSENEN, NCSTN, APH-1
  PSEN = any of PSEN2, PSEN1
  PSEN2 = complex of PSEN2(1-297), PSEN2(298-448)
  PSEN1 = complex of PSEN1(1-298), PSEN1(299-467)
  APH-1 = any of APH1B, APH1A
References, PMID: 16630834
Leads to: step 3

Step 3: TRAF6 polyubiquitinates NRIF
Equation: ITGB3BP + K63 linked polyubiquitin chain -> Ubiquitinated NRIF
Compartment: cytosol
Enzyme or catalyst: TRAF6 homotrimer, ubiquitin-protein transferase activity (EC 6.3.2.19)
Where:
  K63 linked polyubiquitin chain = complex of 63 ubiquitin
  ubiquitin = any of RPS27A(1-76) homologue A0A8I3NUE4, UBA52(1-76) homologue A0A8I3PFZ3, RPS27A(1-76), UBA52(1-76)
  Ubiquitinated NRIF = complex of ITGB3BP, K63 linked polyubiquitin chain
References, PMID: 16252010
Leads to: step 4, step 5

Step 4: Polyubiquitinated NRIF migrates to the nucleus
Equation: Ubiquitinated NRIF:Sequestosome [cytosol] -> Ubiquitinated NRIF:Sequestosome [nucleoplasm]
Where:
  Ubiquitinated NRIF:Sequestosome = complex of ITGB3BP, SQSTM1, K63 linked polyubiquitin chain
References, PMID: 16630834

Step 5: Polyubiquitinated NRIF binds to p62 (Sequestosome)
Equation: Ubiquitinated NRIF + SQSTM1 -> Ubiquitinated NRIF:Sequestosome
Compartment: cytosol
Enzyme or catalyst: SQSTM1, ubiquitin binding
References, PMID: 16252010

Participating genes (15): A0A8I3NUE4, A0A8I3PFZ3, APH1A, APH1B, ITGB3BP, NCSTN, NGF, NGFR, PSEN1, PSEN2, PSENEN, RPS27A, SQSTM1, TRAF6, UBA52

Pathway: NRIF signals cell death from the nucleus
Reactome R-CFA-205043; GO: positive regulation of apoptotic process (GO:0043065)

Part of: Cell death signalling via NRAGE, NRIF and NADE

References, PMID: 15721744